Pathway: Starch and sucrose metabolism - Bengtsoniella intestinalis
KEGG pathway bie00500
Organism: Bengtsoniella intestinalis (Prokaryotes > Bacteria > Clostridia > Bengtsoniella)
Projected from a reference pathway through KEGG orthologs, so not all of it need apply to this organism.
Only part of this genome's gene assignments is listed here.
Class: Metabolism > Carbohydrate metabolism

Glycogen biosynthesis, glucose-1P => glycogen/starch (module M00854, complete in this genome)
1) D-Glucose 1-phosphate => UDP-glucose. Reaction R00289.
2) UDP-glucose => Amylose. Reaction R00292.
3) From the substrate of step 1: D-Glucose 1-phosphate => ADP-glucose. ATP + D-Glucose 1-phosphate <=> Diphosphate + ADP-glucose (R00948, EC 2.7.7.27). Catalysed by glucose-1-phosphate adenylyltransferase: glgD (RFF05_03665).
4) ADP-glucose => Amylose. ADP-glucose + Amylose <=> ADP + Amylose (R02421, EC 2.4.1.21). Catalysed by starch synthase: glgA (RFF05_03660).
5) Amylose <=> Starch (R02110, EC 2.4.1.18). Catalysed by 1,4-alpha-glucan branching enzyme: glgB (RFF05_03675).

Further reactions
- Starch => D-Glucose 1-phosphate. Starch + Orthophosphate <=> Amylose + D-Glucose 1-phosphate (R02111, EC 2.4.1.1). Catalysed by 4-alpha-glucanotransferase: malQ (RFF05_12015).
- D-Glucose 6-phosphate <=> D-Fructose 6-phosphate (R00771, EC 5.3.1.9). Catalysed by glucose-6-phosphate isomerase: RFF05_13675.
- Maltose => D-Glucose + Amylose. Amylose + n D-Glucose <=> n Maltose (R05196, EC 2.4.1.25). Catalysed by 4-alpha-glucanotransferase: malQ.

Modules complete in this genome
- Glycogen biosynthesis, glucose-1P => glycogen/starch (M00854)
